Pathway: Novobiocin biosynthesis - Ectobacillus sp. JY-23
KEGG pathway ecto00401
Organism: Ectobacillus sp. JY-23 (Prokaryotes > Bacteria > Bacilli > Ectobacillus)
Projected from a reference pathway through KEGG orthologs, so not all of it need apply to this organism.
Class: Metabolism > Biosynthesis of other secondary metabolites

[Reactions]
L-Tyrosine <=> 3-(4-Hydroxyphenyl)pyruvate. L-Tyrosine + 2-Oxoglutarate <=> 3-(4-Hydroxyphenyl)pyruvate + L-Glutamate (R00734, EC 2.6.1.1, 2.6.1.9). Catalysed by aspartate aminotransferase: MUG87_04775; histidinol-phosphate aminotransferase: hisC (MUG87_04920).
Prephenate => 3-(4-Hydroxyphenyl)pyruvate. Prephenate + NAD+ <=> 3-(4-Hydroxyphenyl)pyruvate + CO2 + NADH + H+ (R01728, EC 1.3.1.12). Catalysed by prephenate dehydrogenase: MUG87_15695.
